EMBL GEMs Stigmatella aurantiaca DW4 3 1: Glutamate metabolism
Organism: Stigmatella aurantiaca DW4 3 1
4 reactions and 5 genes.
The model file names no subsystems; reactions are grouped by the subsystem or pathway that their identifiers have in BiGG, VMH, KEGG or MetaCyc, so a group may be only a fragment of its pathway.

1. Glutamine synthetase, EC 6.3.1.2
   ATP + L-Glutamate + Ammonium → ADP + L-Glutamine + H+ + Phosphate  (cytosol)
   Genes: WP_002620013.1

2. Glutamate synthase (NADPH), EC 1.4.1.13
   2-Oxoglutarate + L-Glutamine + H+ + Nicotinamide adenine dinucleotide phosphate - reduced → 2 L-Glutamate + Nicotinamide adenine dinucleotide phosphate  (cytosol)
   Genes: WP_002614165.1 and WP_013375946.1

3. Glutamate dehydrogenase  NAD, EC 1.4.1.4
   L-Glutamate + H2O + Nicotinamide adenine dinucleotide → 2-Oxoglutarate + H+ + Nicotinamide adenine dinucleotide - reduced + Ammonium  (cytosol)
   Genes: WP_002612954.1 or WP_013377359.1

4. Glutamate dehydrogenase (NADP), EC 1.4.1.4
   L-Glutamate + H2O + Nicotinamide adenine dinucleotide phosphate ⇌ 2-Oxoglutarate + H+ + Nicotinamide adenine dinucleotide phosphate - reduced + Ammonium  (cytosol)
   Genes: WP_002612954.1

Genes: WP_002620013.1, WP_002612954.1, WP_013377359.1, WP_002614165.1, WP_013375946.1